A KEGG organism pathway
Organism: Stenotrophomonas oahuensis (Prokaryotes > Bacteria > other Gammaproteobacteria > Stenotrophomonas)
Derived from the reference map by orthology, which does not show that the pathway is active here.

[Reactions]
Propenoyl-CoA <=> 3-Hydroxypropionyl-CoA. 3-Hydroxypropionyl-CoA <=> Propenoyl-CoA + H2O (R03045, EC 4.2.1.17). Catalysed by 3-hydroxyacyl-CoA dehydrogenase / enoyl-CoA hydratase / 3-hydroxybutyryl-CoA epimerase: PDM29_01775.
3-Oxopropanoate => Acetyl-CoA. 3-Oxopropanoate + CoA + NAD+ <=> Acetyl-CoA + CO2 + NADH + H+ (R00705, EC 1.2.1.18, 1.2.1.27). Catalysed by malonate-semialdehyde dehydrogenase (acetylating) / methylmalonate-semialdehyde dehydrogenase: PDM29_08665.
3-Oxopropanoate => Acetyl-CoA. 3-Oxopropanoate + CoA + NADP+ <=> Acetyl-CoA + CO2 + NADPH + H+ (R00706, EC 1.2.1.18). Catalysed by malonate-semialdehyde dehydrogenase (acetylating) / methylmalonate-semialdehyde dehydrogenase: PDM29_08665.
3-Oxopropanoate <=> beta-Alanine. L-Alanine + 3-Oxopropanoate <=> Pyruvate + beta-Alanine (R00907, EC 2.6.1.18). Catalysed by beta-alanine--pyruvate transaminase: PDM29_14240.
beta-Alanine => Pantothenate. ATP + (R)-Pantoate + beta-Alanine <=> AMP + Diphosphate + Pantothenate (R02473, EC 6.3.2.1). Catalysed by pantoate--beta-alanine ligase: panC (PDM29_14995).
L-Aspartate => beta-Alanine. L-Aspartate <=> beta-Alanine + CO2 (R00489, EC 4.1.1.11). Catalysed by aspartate 1-decarboxylase: PDM29_15000.

The pathway described above: beta-Alanine metabolism - Stenotrophomonas oahuensis
KEGG pathway sou00410
Class: Metabolism > Metabolism of other amino acids
